Organism: Pyrococcus furiosus DSM 3638. Proteins placed by automatic annotation (unreviewed entries).

Sub-pathway: L-proline from L-glutamate 5-semialdehyde
Step 1 of 1: pyrroline-5-carboxylate reductase (EC 1.5.1.2). Genes: proC (PF1715, Q8U084)
  L-proline + NAD(+) = (S)-1-pyrroline-5-carboxylate + NADH + 2 H(+) [RHEA:14105]
  L-proline + NADP(+) = (S)-1-pyrroline-5-carboxylate + NADPH + 2 H(+) [RHEA:14109]

Pathway: L-proline biosynthesis (amino-acid biosynthesis) in Pyrococcus furiosus DSM 3638.
